Hydroxycinnamic acid serotonin amides biosynthesis

Organism: Eucalyptus grandis
Source: Plant Reactome R-EGR-1119344; GO: obsolete serotonin biosynthetic process from L-tryptophan (GO:0006587)

Inferred computationally, by protein orthology, from the curated rice pathway; names of forms and residue numbers follow that pathway's proteins.

Parent pathway: Secondary metabolism

Steps:

Step 1. Aromatic-L-amino-acid decarboxylase
Inputs: L-Trp
Outputs: CO2 + tryptamine
Takes place in: cytosol
Catalysed by: Tryptophan decarboxylase, aromatic-L-amino-acid decarboxylase activity (EC 4.1.1.28)
Where:
  L-Trp = L-tryptophan zwitterion
  Tryptophan decarboxylase = any of LOC104456668, Homologues of Tryptophan decarboxylase (LOC_OS05G43510.1), Homologues of Tryptophan decarboxylase (LOC_OS07G25590.1)
  Homologues of Tryptophan decarboxylase (LOC_OS05G43510.1) = any of LOC104444552, EUGRSUZ_E02461, EUGRSUZ_E018203, LOC104444870, EUGRSUZ_E02456, EUGRSUZ_E01788
  Homologues of Tryptophan decarboxylase (LOC_OS07G25590.1) = any of LOC104425219, LOC104425218
Leads on, in another pathway, to: Strictosidine synthase (in Secologanin and strictosidine biosynthesis); tryptamine+H2O+O2->ammonia+indole acetaldehyde+H2O2 (in IAA biosynthesis I); tryptamine+O2+NADPH->N-hydroxyl-tryptamine+H2O+NADP+ (in IAA biosynthesis I)

Participating genes (9): EUGRSUZ_E01788, EUGRSUZ_E018203, EUGRSUZ_E02456, EUGRSUZ_E02461, LOC104425218, LOC104425219, LOC104444552, LOC104444870, LOC104456668